Pathway: Biosynthesis of various plant secondary metabolites - Coccidioides posadasii
KEGG pathway cpw00999
Organism: Coccidioides posadasii (Eukaryotes > Fungi > Ascomycetes > Eurotiomycetes)
Derived from the reference map by orthology, which does not show that the pathway is active here.
Class: Metabolism > Biosynthesis of other secondary metabolites

## Reactions
* L-Methionine => S-Adenosyl-L-methionine. Orthophosphate + Diphosphate + S-Adenosyl-L-methionine <=> ATP + L-Methionine + H2O (R00177, EC 2.5.1.6). Catalysed by S-adenosylmethionine synthetase: CPC735_014270, CPC735_029350.
* cis-beta-D-Glucosyl-2-hydroxycinnamate => cis-2-Hydroxycinnamate. cis-beta-D-Glucosyl-2-hydroxycinnamate + H2O <=> cis-2-Hydroxycinnamate + D-Glucose (R04998, EC 3.2.1.21). Catalysed by beta-glucosidase: CPC735_004560, CPC735_012240, CPC735_050570.
* 3-Dehydroshikimate => 3,5-Dehydroshikimate. 3-Dehydroshikimate + NADP+ <=> 3,5-Dehydroshikimate + NADPH + H+ (R12885, EC 1.1.1.25). Catalysed by pentafunctional AROM polypeptide: CPC735_008210.
